A KEGG organism pathway
Organism: Streptomyces avermitilis (Prokaryotes > Bacteria > Actinomycetota > Streptomyces)
Genes are placed on KEGG's reference pathway by orthology. The organism may not use every step.

## Reactions
  OPC8-CoA => trans-2-Enoyl-OPC8-CoA. OPC8-CoA + FAD <=> trans-2-Enoyl-OPC8-CoA + FADH2 (R07888, EC 1.3.3.6). Catalysed by acyl-CoA oxidase: aco (SAVERM_3706).
  3-Oxo-OPC8-CoA => OPC6-CoA. OPC6-CoA + Acetyl-CoA <=> CoA + 3-Oxo-OPC8-CoA (R07891, EC 2.3.1.16). Catalysed by acetyl-CoA acyltransferase: ltp1 (SAVERM_5866), fadA6 (SAVERM_7026), fadA8 (SAVERM_2233).
  OPC6-CoA => trans-2-Enoyl-OPC6-CoA. OPC6-CoA + FAD <=> trans-2-Enoyl-OPC6-CoA + FADH2 (R07892, EC 1.3.3.6). Catalysed by acyl-CoA oxidase: aco.
  3-Oxo-OPC6-CoA => OPC4-CoA. OPC4-CoA + Acetyl-CoA <=> CoA + 3-Oxo-OPC6-CoA (R07895, EC 2.3.1.16). Catalysed by acetyl-CoA acyltransferase: ltp1, fadA6, fadA8.
  OPC4-CoA => trans-2-Enoyl-OPC4-CoA. OPC4-CoA + FAD <=> trans-2-Enoyl-OPC4-CoA + FADH2 (R07896, EC 1.3.3.6). Catalysed by acyl-CoA oxidase: aco.
  3-Oxo-OPC4-CoA => (+)-7-Isojasmonic acid CoA. (+)-7-Isojasmonic acid CoA + Acetyl-CoA <=> CoA + 3-Oxo-OPC4-CoA (R07899, EC 2.3.1.16). Catalysed by acetyl-CoA acyltransferase: ltp1, fadA6, fadA8.

## Compounds on the reference map, across all species
Phosphatidylcholine; (9S,13S,15Z)-12-Oxophyto-10,15-dienoate; (9Z,15Z)-(13S)-12,13-Epoxyoctadeca-9,11,15-trienoic acid; (9S,13S,15Z)-12-Oxo-10,11-dihydrophyto-15-enoate; 13(S)-HPOT; (9Z,12Z,15Z)-Octadecatrienoic acid; (-)-Jasmonic acid; 3-Hexenol; Methyl jasmonate; Stearidonic acid; Traumatic acid; Traumatin; 3-Hexenal; 12-Oxo-9(Z)-dodecenoic acid; 13(S)-HOT; (+)-7-Isojasmonic acid; (+)-7-Isomethyljasmonate; Etherolenic acid; Colnelenic acid; 9(S)-HPOT; 9-Oxononanoic acid; 3,6-Nonadienal; 9,10-EOT; 10-OPDA; 9(S)-HOT; OPC8-CoA; trans-2-Enoyl-OPC8-CoA; 3-Oxo-OPC8-CoA; OPC6-CoA; trans-2-Enoyl-OPC6-CoA; 3-Oxo-OPC6-CoA; OPC4-CoA; trans-2-Enoyl-OPC4-CoA; 3-Oxo-OPC4-CoA; (+)-7-Isojasmonic acid CoA; 2(R)-HPOT; 2(R)-HOT; Heptadecatrienal; Norlinolenic acid; Volicitin; 17-Hydroxylinolenic acid; (3Z)-Hex-3-en-1-yl acetate; 9-Hydroxy-12-oxo-10(E),15(Z)-octadecadienoic acid; 9-Hydroxy-12-oxo-15(Z)-octadecenoic acid

This pathway is alpha-Linolenic acid metabolism - Streptomyces avermitilis.
KEGG pathway sma00592
Class: Metabolism > Lipid metabolism
